1-deoxy-D-xylulose 5-phosphate biosynthesis in Leisingera methylohalidivorans DSM 14336

Class: Metabolic intermediate biosynthesis. Proteins placed by automatic annotation (unreviewed entries).

Sub-pathway: 1-deoxy-D-xylulose 5-phosphate from D-glyceraldehyde 3-phosphate and pyruvate
Step 1 of 1: 1-deoxy-D-xylulose-5-phosphate synthase (EC 2.2.1.7). Genes: dxs (METH_20485, V9W0M4)
  D-glyceraldehyde 3-phosphate + pyruvate + H(+) = 1-deoxy-D-xylulose 5-phosphate + CO2 [RHEA:12605]
